GMP biosynthesis in Pseudomonas taeanensis MS-3

Class: Purine metabolism. Proteins placed by automatic annotation (unreviewed entries).

Sub-pathway: GMP from XMP (L-Gln route)
Step 1 of 1: GMP synthase (glutamine-hydrolyzing) (EC 6.3.5.2). Genes: guaA (TMS3_0109990, A0A0A1YIV9)
  XMP + L-glutamine + ATP + H2O = GMP + L-glutamate + AMP + diphosphate + 2 H(+) [RHEA:11680]
